DTDP-L-rhamnose biosynthesis in Ilumatobacter coccineus YM16-304

Class: Carbohydrate biosynthesis. Proteins placed by automatic annotation (unreviewed entries).

Member: dTDP-4-dehydrorhamnose 3,5-epimerase (EC 5.1.3.13). Genes: rmlC (YM304_28730, A0A6C7E8Z7)
  dTDP-4-dehydro-6-deoxy-alpha-D-glucose = dTDP-4-dehydro-beta-L-rhamnose [RHEA:16969]
Other members. Genes: YM304_10960 (A0A6C7E427), rmlD (YM304_28700, A0A6C7E617)
